Glycolysis / Gluconeogenesis - Coprobacter fastidiosus
KEGG pathway cfas00010
Organism: Coprobacter fastidiosus (Prokaryotes > Bacteria > Bacteroidota > Coprobacter)
Projected from a reference pathway through KEGG orthologs, so not all of it need apply to this organism.
Class: Metabolism > Carbohydrate metabolism

[Glycolysis (Embden-Meyerhof pathway), glucose => pyruvate (module M00001, complete in this genome)]
1) alpha-D-Glucose => alpha-D-Glucose 6-phosphate. ATP + alpha-D-Glucose <=> ADP + alpha-D-Glucose 6-phosphate (R01786, EC 2.7.1.2). Catalysed by glucokinase: Cfast33896_08460, Cfast33896_12530.
2) alpha-D-Glucose 6-phosphate <=> D-Fructose 6-phosphate (R13199, EC 5.3.1.9). Catalysed by glucose-6-phosphate isomerase: Cfast33896_21180.
3) D-Fructose 6-phosphate => D-Fructose 1,6-bisphosphate. ATP + D-Fructose 6-phosphate <=> ADP + D-Fructose 1,6-bisphosphate (R00756, EC 2.7.1.11). Catalysed by 6-phosphofructokinase 1: pfkA (Cfast33896_13000).
4) D-Fructose 1,6-bisphosphate <=> Glycerone phosphate + D-Glyceraldehyde 3-phosphate (R01068, EC 4.1.2.13). Catalysed by fructose-bisphosphate aldolase, class II: Cfast33896_20570.
5) Glycerone phosphate <=> D-Glyceraldehyde 3-phosphate. D-Glyceraldehyde 3-phosphate <=> Glycerone phosphate (R01015, EC 5.3.1.1). Catalysed by triosephosphate isomerase (TIM): tpiA (Cfast33896_26240).
6) D-Glyceraldehyde 3-phosphate <=> 3-Phospho-D-glyceroyl phosphate. D-Glyceraldehyde 3-phosphate + Orthophosphate + NAD+ <=> 3-Phospho-D-glyceroyl phosphate + NADH + H+ (R01061, EC 1.2.1.12). Catalysed by glyceraldehyde 3-phosphate dehydrogenase (phosphorylating): gap (Cfast33896_19760).
7) 3-Phospho-D-glyceroyl phosphate <=> 3-Phospho-D-glycerate. ATP + 3-Phospho-D-glycerate <=> ADP + 3-Phospho-D-glyceroyl phosphate (R01512, EC 2.7.2.3). Catalysed by phosphoglycerate kinase: Cfast33896_04530.
8) 3-Phospho-D-glycerate <=> 2-Phospho-D-glycerate. 2-Phospho-D-glycerate <=> 3-Phospho-D-glycerate (R01518, EC 5.4.2.11, 5.4.2.12). Catalysed by 2,3-bisphosphoglycerate-dependent phosphoglycerate mutase: gpmA_1 (Cfast33896_03520), gpmA_2 (Cfast33896_18300); 2,3-bisphosphoglycerate-independent phosphoglycerate mutase: gpmI (Cfast33896_15910); 2,3-bisphosphoglycerate-independent phosphoglycerate mutase: Cfast33896_13050.
9) 2-Phospho-D-glycerate <=> Phosphoenolpyruvate. 2-Phospho-D-glycerate <=> Phosphoenolpyruvate + H2O (R00658, EC 4.2.1.11). Catalysed by enolase 1/2/3: eno (Cfast33896_19380).
10) Phosphoenolpyruvate => Pyruvate. ATP + Pyruvate <=> ADP + Phosphoenolpyruvate (R00200, EC 2.7.1.40). Catalysed by pyruvate kinase: pyk (Cfast33896_17030).

[Gluconeogenesis, oxaloacetate => fructose-6P (module M00003, complete in this genome)]
1) Oxaloacetate => Phosphoenolpyruvate. ATP + Oxaloacetate <=> ADP + Phosphoenolpyruvate + CO2 (R00341, EC 4.1.1.49). Catalysed by phosphoenolpyruvate carboxykinase (ATP): pckA_2 (Cfast33896_24690), pckA_1 (Cfast33896_18510).
2) Phosphoenolpyruvate <=> 2-Phospho-D-glycerate. Reaction R00658 (eno), as in step 9 of module M00001.
3) 2-Phospho-D-glycerate <=> 3-Phospho-D-glycerate. Reaction R01518 (gpmA_1, gpmA_2, gpmI, Cfast33896_13050), as in step 8 of module M00001.
4) 3-Phospho-D-glycerate <=> 3-Phospho-D-glyceroyl phosphate. Reaction R01512 (Cfast33896_04530), as in step 7 of module M00001.
5) 3-Phospho-D-glyceroyl phosphate <=> D-Glyceraldehyde 3-phosphate. Reaction R01061 (gap), as in step 6 of module M00001.
6) D-Glyceraldehyde 3-phosphate <=> Glycerone phosphate. Reaction R01015 (tpiA), as in step 5 of module M00001.
7) Glycerone phosphate + D-Glyceraldehyde 3-phosphate <=> D-Fructose 1,6-bisphosphate. Reaction R01068 (Cfast33896_20570), as in step 4 of module M00001.
8) D-Fructose 1,6-bisphosphate => D-Fructose 6-phosphate. D-Fructose 1,6-bisphosphate + H2O <=> D-Fructose 6-phosphate + Orthophosphate (R00762, EC 3.1.3.11). Catalysed by fructose-1,6-bisphosphatase III: Cfast33896_12280.

[Further reactions]
Pyruvate <=> Acetyl-CoA. 2 Reduced ferredoxin + Acetyl-CoA + CO2 + 2 H+ <=> 2 Oxidized ferredoxin + Pyruvate + CoA (R01196, EC 1.2.7.1, 1.2.7.11). Catalysed by 2-oxoglutarate/2-oxoacid ferredoxin oxidoreductase subunit alpha: Cfast33896_07200, Cfast33896_17140; 2-oxoglutarate/2-oxoacid ferredoxin oxidoreductase subunit beta: Cfast33896_07210, Cfast33896_17150; pyruvate-ferredoxin/flavodoxin oxidoreductase: nifJ (Cfast33896_23380).
alpha-D-Glucose <=> beta-D-Glucose (R01602, EC 5.1.3.3). Catalysed by aldose 1-epimerase: Cfast33896_11930, Cfast33896_15400, Cfast33896_16410.
beta-D-Glucose => beta-D-Glucose 6-phosphate. ATP + beta-D-Glucose <=> ADP + beta-D-Glucose 6-phosphate (R01600, EC 2.7.1.2). Catalysed by glucokinase: Cfast33896_08460, Cfast33896_12530.
alpha-D-Glucose 6-phosphate <=> beta-D-Glucose 6-phosphate (R02739, EC 5.3.1.9). Catalysed by glucose-6-phosphate isomerase: Cfast33896_21180.
alpha-D-Glucose 6-phosphate <=> beta-D-Fructose 6-phosphate (R02740, EC 5.3.1.9). Catalysed by glucose-6-phosphate isomerase: Cfast33896_21180.
D-Fructose 6-phosphate <=> D-Fructose 1,6-bisphosphate. Diphosphate + D-Fructose 6-phosphate <=> Orthophosphate + D-Fructose 1,6-bisphosphate (R00764, EC 2.7.1.90). Catalysed by diphosphate-dependent phosphofructokinase: Cfast33896_24290.
Pyruvate <=> Phosphoenolpyruvate. ATP + Pyruvate + Orthophosphate <=> AMP + Phosphoenolpyruvate + Diphosphate (R00206, EC 2.7.9.1). Catalysed by pyruvate, orthophosphate dikinase: ppdK (Cfast33896_01740).
Acetate => Acetyl-CoA. ATP + Acetate + CoA <=> AMP + Diphosphate + Acetyl-CoA (R00235, EC 6.2.1.1). Catalysed by acetyl-CoA synthetase: Cfast33896_13710.
Acetaldehyde <=> Acetate. Acetaldehyde + NAD+ + H2O <=> Acetate + NADH + H+ (R00710, EC 1.2.1.3). Catalysed by aldehyde dehydrogenase (NAD+): Cfast33896_26130.
Ethanol <=> Acetaldehyde. Ethanol + NAD+ <=> Acetaldehyde + NADH + H+ (R00754, EC 1.1.1.1). Catalysed by alcohol dehydrogenase: Cfast33896_07840.
D-Glucose 1-phosphate => alpha-D-Glucose. D-Glucose 1-phosphate + H2O <=> alpha-D-Glucose + Orthophosphate (R00947, EC 3.1.3.10). Catalysed by glucose-1-phosphatase: Cfast33896_16020, Cfast33896_16110.
D-Glucose 1-phosphate <=> alpha-D-Glucose 6-phosphate (R00959, EC 5.4.2.2). Catalysed by phosphoglucomutase: Cfast33896_04910.

[Modules complete in this genome]
Glycolysis, core module involving three-carbon compounds (M00002)
Gluconeogenesis, oxaloacetate => fructose-6P (M00003)
Glycolysis (Embden-Meyerhof pathway), glucose => pyruvate (M00001)
Pyruvate oxidation, pyruvate => acetyl-CoA (M00307)
